Pathway: C5-Branched dibasic acid metabolism - Streptomyces hygroscopicus subsp. jinggangensis TL01
KEGG pathway sho00660
Organism: Streptomyces hygroscopicus subsp. jinggangensis TL01 (Prokaryotes > Bacteria > Actinomycetota > Streptomyces)
Projected from a reference pathway through KEGG orthologs, so not all of it need apply to this organism.
Class: Metabolism > Carbohydrate metabolism

[Isoleucine biosynthesis, pyruvate => 2-oxobutanoate (module M00535, partly present)]
(1) Pyruvate => (R)-2-Methylmalate. Reaction R07399. No gene is listed for this step.
(2) (R)-2-Methylmalate <=> 2-Methylmaleate. (R)-2-Methylmalate <=> 2-Methylmaleate + H2O (R03896, EC 4.2.1.35). Catalysed by 3-isopropylmalate/(R)-2-methylmalate dehydratase large subunit: SHJGH_6424; 3-isopropylmalate/(R)-2-methylmalate dehydratase small subunit: SHJGH_6425.
(3) 2-Methylmaleate <=> D-erythro-3-Methylmalate. 2-Methylmaleate + H2O <=> D-erythro-3-Methylmalate (R03898, EC 4.2.1.35). Catalysed by 3-isopropylmalate/(R)-2-methylmalate dehydratase large subunit: SHJGH_6424; 3-isopropylmalate/(R)-2-methylmalate dehydratase small subunit: SHJGH_6425.
(4) D-erythro-3-Methylmalate <=> 2-Oxobutanoate. 2-Oxobutanoate + CO2 + NADH + H+ <=> D-erythro-3-Methylmalate + NAD+ (R00994, EC 1.1.1.85). Catalysed by 3-isopropylmalate dehydrogenase: SHJGH_6384.

[Further reactions]
  Pyruvate => Parapyruvate. Parapyruvate <=> 2 Pyruvate (R00008, EC 4.1.3.17). Catalysed by 4-hydroxy-4-methyl-2-oxoglutarate aldolase: SHJGH_8490.
  Pyruvate => (S)-2-Acetolactate. (S)-2-Acetolactate + CO2 <=> 2 Pyruvate (R00226, EC 2.2.1.6). Catalysed by acetolactate synthase I/II/III large subunit: SHJGH_1504, SHJGH_4032, SHJGH_6369; acetolactate synthase I/III small subunit: SHJGH_6370.
  (S)-2-Acetolactate => (R)-Acetoin. (S)-2-Acetolactate <=> (R)-Acetoin + CO2 (R02948, EC 4.1.1.5). Catalysed by acetolactate decarboxylase: SHJGH_1505.
  L-threo-3-Methylaspartate <=> L-Glutamate (R00262, EC 5.4.99.1). Catalysed by methylaspartate mutase sigma subunit: SHJGH_1427, SHJGH_1675; methylaspartate mutase epsilon subunit: SHJGH_1428, SHJGH_1674.
  Itaconate <=> Itaconyl-CoA. ATP + Itaconate + CoA <=> ADP + Orthophosphate + Itaconyl-CoA (R02404, EC 6.2.1.5). Catalysed by succinyl-CoA synthetase alpha subunit: SHJGH_5673, SHJGH_7289; succinyl-CoA synthetase beta subunit: SHJGH_5672, SHJGH_7288.
  Itaconyl-CoA <=> Itaconate. Succinyl-CoA + Itaconate <=> Succinate + Itaconyl-CoA (R02407, EC 2.8.3.-). Catalysed by itaconate CoA-transferase: SHJGH_2934.
  (S)-2-Methylmalate <=> (3S)-Citramalyl-CoA. Succinyl-CoA + (S)-2-Methylmalate <=> Succinate + (3S)-Citramalyl-CoA (R03154, EC 2.8.3.22). Catalysed by itaconate CoA-transferase: SHJGH_2934.

[Compounds on the reference map, across all species]
Pyruvate; Acetyl-CoA; L-Glutamate; 2-Oxoglutarate; Acetate; Glyoxylate; Propanoyl-CoA; 2-Oxobutanoate; cis-Aconitate; Itaconate; Itaconyl-CoA; 4-Methylene-L-glutamate; (R)-Acetoin; (3S)-Citramalyl-CoA; 4-Methylene-L-glutamine; Mesaconate; 2-Methylmaleate; trans-Aconitate; (R)-2-Methylmalate; (S)-2-Methylmalate; 2-Hydroxyglutarate; Propanoyl phosphate; L-threo-3-Methylaspartate; (S)-2-Acetolactate; L-erythro-3-Methylmalyl-CoA; 2-Methylfumaryl-CoA; L-threo-3-Methylmalate; Methyloxaloacetate; D-threo-3-Methylmalate; D-erythro-3-Methylmalate; Parapyruvate; 4-Hydroxy-4-methylglutamate; 4-Methylene-2-oxoglutarate; 4-Methyl-L-glutamate; 2-Hydroxyparaconate

[Related pathways]
  Glycolysis / Gluconeogenesis; Citrate cycle (TCA cycle); Alanine, aspartate and glutamate metabolism; Valine, leucine and isoleucine biosynthesis; Pyruvate metabolism; Propanoate metabolism; Nicotinate and nicotinamide metabolism
